MapMan bin: DNA damage response > nucleotide excision repair (NER) > multi-functional TFIIh complex > CAK kinase module
Species: Gossypium hirsutum
Database: MapMan bin assignment (PLAZA 5.0)
Identifier: 14.6.3.1
Parent bin: DNA damage response > nucleotide excision repair (NER) > multi-functional TFIIh complex
Child terms with annotated genes: DNA damage response > nucleotide excision repair (NER) > multi-functional TFIIh complex > CAK kinase module > scaffolding subunit TFB3 (2); DNA damage response > nucleotide excision repair (NER) > multi-functional TFIIh complex > CAK kinase module > cyclin subunit (11); DNA damage response > nucleotide excision repair (NER) > multi-functional TFIIh complex > CAK kinase module > cyclin-dependent kinase subunit (3)

DNA damage response > nucleotide excision repair (NER) > multi-functional TFIIh complex > CAK kinase module > scaffolding subunit TFB3 (2):
- Gohir.D12G082500
- Gohir.A12G083500

DNA damage response > nucleotide excision repair (NER) > multi-functional TFIIh complex > CAK kinase module > cyclin subunit (11):
- Gohir.A01G127800
- Gohir.A04G121400
- Gohir.A07G065300
- Gohir.A10G082600
- Gohir.A11G266100
- Gohir.A13G041900
- Gohir.A13G117600
- Gohir.D01G124500
- Gohir.D10G161900
- Gohir.D10G225900
- Gohir.D11G276400

DNA damage response > nucleotide excision repair (NER) > multi-functional TFIIh complex > CAK kinase module > cyclin-dependent kinase subunit (3):
- Gohir.A09G051100
- Gohir.D09G171600
- Gohir.A09G174500
